Organism: Solanum lycopersicum
Source: MapMan bin assignment (PLAZA 5.0)

Genes assigned to this bin (3):
- LOC101245292 (uncharacterized LOC101245292)
- LOC101261555 (uncharacterized LOC101261555)
- LOC101265793 (uncharacterized LOC101265793)

MapMan bin: Lipid metabolism > lipid degradation > sphingolipid degradation > glucosylceramidase (GCD)
Identifier: 5.7.5.1
Parent bin: Lipid metabolism > lipid degradation > sphingolipid degradation
